A KEGG organism pathway
Organism: Streptomyces lunaelactis (Prokaryotes > Bacteria > Actinomycetota > Streptomyces)
Projected from a reference pathway through KEGG orthologs, so not all of it need apply to this organism.

Reactions
* Propanoyl-CoA <=> Propenoyl-CoA. Propanoyl-CoA + Oxygen <=> Propenoyl-CoA + Hydrogen peroxide (R12356, EC 1.3.3.6). Catalysed by acyl-CoA oxidase: SLUN_38645.
* Propenoyl-CoA <=> 3-Hydroxypropionyl-CoA. 3-Hydroxypropionyl-CoA <=> Propenoyl-CoA + H2O (R03045, EC 4.2.1.17). Catalysed by enoyl-CoA hydratase: SLUN_27680; 3-hydroxyacyl-CoA dehydrogenase / enoyl-CoA hydratase / 3-hydroxybutyryl-CoA epimerase: SLUN_33975.
* 3-Oxopropanoate => Acetyl-CoA. 3-Oxopropanoate + CoA + NAD+ <=> Acetyl-CoA + CO2 + NADH + H+ (R00705, EC 1.2.1.18, 1.2.1.27). Catalysed by malonate-semialdehyde dehydrogenase (acetylating) / methylmalonate-semialdehyde dehydrogenase: mmsA (SLUN_13985).
* 3-Oxopropanoate => Acetyl-CoA. 3-Oxopropanoate + CoA + NADP+ <=> Acetyl-CoA + CO2 + NADPH + H+ (R00706, EC 1.2.1.18). Catalysed by malonate-semialdehyde dehydrogenase (acetylating) / methylmalonate-semialdehyde dehydrogenase: mmsA.
* beta-Alanine <=> 3-Oxopropanoate. beta-Alanine + 2-Oxoglutarate <=> 3-Oxopropanoate + L-Glutamate (R00908, EC 2.6.1.19, 2.6.1.55). Catalysed by 4-aminobutyrate aminotransferase: SLUN_32345; 4-aminobutyrate aminotransferase / (S)-3-amino-2-methylpropionate transaminase / 5-aminovalerate transaminase: gabT (SLUN_28770); taurine---2-oxoglutarate transaminase: SLUN_21600.
* beta-Alanine => Pantothenate. ATP + (R)-Pantoate + beta-Alanine <=> AMP + Diphosphate + Pantothenate (R02473, EC 6.3.2.1). Catalysed by pantoate--beta-alanine ligase: SLUN_22505.
* L-Aspartate => beta-Alanine. L-Aspartate <=> beta-Alanine + CO2 (R00489, EC 4.1.1.11, 4.1.1.15). Catalysed by aspartate 1-decarboxylase: SLUN_34650; glutamate decarboxylase: SLUN_22350.
* 5,6-Dihydrouracil <=> 3-Ureidopropionate. 5,6-Dihydrouracil + H2O <=> 3-Ureidopropionate (R02269, EC 3.5.2.2). Catalysed by dihydropyrimidinase: hydA (SLUN_32350).
* 3-Ureidopropionate <=> beta-Alanine. 3-Ureidopropionate + H2O <=> beta-Alanine + CO2 + Ammonia (R00905, EC 3.5.1.6). Catalysed by beta-ureidopropionase: SLUN_32340; beta-ureidopropionase / N-carbamoyl-L-amino-acid hydrolase: SLUN_15835.
* 3-Aminopropanal => beta-Alanine. 3-Aminopropanal + NAD+ + H2O <=> beta-Alanine + NADH + H+ (R00904, EC 1.2.1.3). Catalysed by aldehyde dehydrogenase (NAD+): SLUN_08020, SLUN_11530, SLUN_22325, SLUN_24905.
* 4-Aminobutyraldehyde => 4-Aminobutanoate. 4-Aminobutyraldehyde + NAD+ + H2O <=> 4-Aminobutanoate + NADH + H+ (R02549, EC 1.2.1.3). Catalysed by aldehyde dehydrogenase (NAD+): SLUN_08020, SLUN_11530, SLUN_22325, SLUN_24905.

The pathway described above: beta-Alanine metabolism - Streptomyces lunaelactis
KEGG pathway slk00410
Class: Metabolism > Metabolism of other amino acids
